Pathway: Aminobenzoate degradation - Actinoplanes friuliensis
KEGG pathway afs00627
Organism: Actinoplanes friuliensis (Prokaryotes > Bacteria > Actinomycetota > Actinoplanes)
Projected from a reference pathway through KEGG orthologs, so not all of it need apply to this organism.
Class: Metabolism > Xenobiotics biodegradation and metabolism

Reactions:
  4-Hydroxy-3-methoxy-benzaldehyde => Vanillate. 4-Hydroxy-3-methoxy-benzaldehyde + NAD+ + H2O <=> Vanillate + NADH + H+ (R05699, EC 1.2.1.67). Catalysed by vanillin dehydrogenase: AFR_19320.
  3,4-Dihydroxybenzoate => 4-Carboxy-2-hydroxymuconate semialdehyde. 3,4-Dihydroxybenzoate + Oxygen <=> 4-Carboxy-2-hydroxymuconate semialdehyde (R01632, EC 1.13.11.8). Catalysed by protocatechuate 4,5-dioxygenase, beta chain: AFR_03865.
  Phenol => 4-Hydroxybenzoate. 4-Hydroxybenzoate <=> Phenol + CO2 (R01238, EC 4.1.1.61). Catalysed by flavin prenyltransferase: AFR_01420.
  Crotonoyl-CoA => (S)-3-Hydroxybutanoyl-CoA. (S)-3-Hydroxybutanoyl-CoA <=> Crotonoyl-CoA + H2O (R03026, EC 4.2.1.17). Catalysed by enoyl-CoA hydratase: AFR_37065.
  Thiobenzamide => Thiobenzamide S-oxide. Thiobenzamide + Oxygen + NADPH + H+ <=> Thiobenzamide S-oxide + NADP+ + H2O (R07836, EC 1.14.13.-). Catalysed by monooxygenase: AFR_18730, AFR_03060.
  Thiobenzamide S-oxide => Thiobenzamide S,S-dioxide. Thiobenzamide S-oxide + NADPH + H+ + Oxygen <=> Thiobenzamide S,S-dioxide + NADP+ + H2O (R07837, EC 1.14.13.-). Catalysed by monooxygenase: AFR_18730, AFR_03060.
  Benzamide => Benzoate. Benzamide + H2O <=> Benzoate + Ammonia (R05590, EC 3.5.1.4). Catalysed by amidase: AFR_05510.
  3-O-Methylgallate => 2-Pyrone-4,6-dicarboxylate. 3-O-Methylgallate + Oxygen <=> 2-Pyrone-4,6-dicarboxylate + Methanol (R04280, EC 1.13.11.8). Catalysed by protocatechuate 4,5-dioxygenase, beta chain: AFR_03865.
  Gallate => (1E)-4-Oxobut-1-ene-1,2,4-tricarboxylate. Gallate + Oxygen <=> (1E)-4-Oxobut-1-ene-1,2,4-tricarboxylate (R09565, EC 1.13.11.8). Catalysed by protocatechuate 4,5-dioxygenase, beta chain: AFR_03865.
  3-O-Methylgallate => 4-Carboxy-2-hydroxy-6-methoxy-6-oxohexa-2,4-dienoate. 3-O-Methylgallate + Oxygen <=> 4-Carboxy-2-hydroxy-6-methoxy-6-oxohexa-2,4-dienoate (R09272, EC 1.13.11.8). Catalysed by protocatechuate 4,5-dioxygenase, beta chain: AFR_03865.
